A KEGG organism pathway
Organism: Danio rerio (zebrafish) (Eukaryotes > Animals > Fishes > Cypriniformes) (part 2 of 2)
Derived from the reference map by orthology, which does not show that the pathway is active here.

## Genes
ednrba (30442): endothelin receptor Ba precursor [K04198]
c3a.2 (30491): complement C3a.2 precursor [K03990]
oprd1a (30509): delta-type opioid receptor [K04213]
thrb (30607): thyroid hormone receptor beta [K08362]
pth1r (30629): parathyroid hormone receptor 1 [K04585]
pth2ra (30650): parathyroid hormone receptor 2 [K04586]
pth3r (30651): parathyroid hormone receptor 1 [K04585]
mtnr1al (30660): melatonin receptor type 1A [K04285]
mtnr1c (30661): melatonin receptor type 1A [K04285]
mtnr1aa (30667): melatonin receptor type 1A [K04285]
mtnr1bb (30668): melatonin receptor type 1B [K04286]
mtnr1ba (30669): melatonin receptor type 1B [K04286]
thraa (30670): thyroid hormone receptor alpha [K05547]
glra1 (30676): glycine receptor alpha-1 [K05193]
npy8br (30713): neuropeptide Y receptor type 1 [K04204]
npy8ar (30714): neuropeptide Y receptor type 1 [K04204]
npy4r (30717): neuropeptide Y receptor type 4 [K04206]
chrna1 (30725): nicotinic acetylcholine receptor alpha-1 [K04803]
chrnb3b (317643): nicotinic acetylcholine receptor beta-3 [K04814]
c3a.1 (321046): complement C3a.1 precursor [K03990]
ogfr (321658): opioid growth factor receptor [K27951]
prss59.1 (322453): trypsin [K01312; EC 3.4.21.4]
agt (322485): angiotensinogen [K09821]
plg (322691): plasminogen [K01315; EC 3.4.21.7]
f2 (325881): prothrombin precursor [K01313; EC 3.4.21.5]
sst1.1 (326018): somatostatin [K05237]
adcyap1b (335625): pituitary adenylate cyclase-activating polypeptide [K05262]
gria4b (336069): glutamate receptor 4 [K05200]
grm2a (336153): metabotropic glutamate receptor 2 [K04605]
gabrb2a (336252): gamma-aminobutyric acid receptor subunit beta [K05181]
oprd1b (336529): delta-type opioid receptor [K04213]
oxt (352920): oxytocin-neurophysin 1 [K05243]
avp (352922): arginine vasopressin [K05242]
chrm2a (352938): muscarinic acetylcholine receptor M2a [K04130]
mc1r (353151): melanocortin 1 receptor [K04199]
mc2r (353152): melanocortin 2 receptor [K04200]
mc3r (353153): melanocortin 3 receptor [K04201]
mchr1b (353180): melanin-concentrating hormone receptor 1 [K04320]
mchr1a (353181): melanin-concentrating hormone receptor 1 [K04320]
pomca (353221): proopiomelanocortin a precursor [K05228]
gnrh2 (353222): gonadotropin-releasing hormone [K05252]
tshba (353223): thyrotropin subunit beta [K05251]
360136
oprk1 (360139): kappa-type opioid receptor [K04214]
gnrh3 (360141): gonadotropin-releasing hormone [K05252]
bdkrb1 (368199): B1 bradykinin receptor [K03916]
penka (368228): proenkephalin A [K18832]
npffl (368264): neuropeptide FF-amide peptide [K05247]
gria3b (368416): glutamate receptor 3 [K05199]
lpar1 (368461): lysophosphatidic acid receptor 1 isoform X1 [K04289]
htr5ab (368475): 5-hydroxytryptamine (serotonin) receptor 5A, genome duplicate b [K04161]
gabbr1a (373873): gamma-aminobutyric acid type B receptor [K04615]
p2rx5 (373879): P2X purinoceptor 5 [K05219]
drd2l (378718): dopamine receptor D2 [K04145]
drd2b (378719): dopamine receptor D2 [K04145]
p2rx1 (387296): P2X purinoceptor 1 [K05215]
p2rx2 (387297): P2X purinoceptor 2 [K05216]
p2rx7 (387298): P2X purinoceptor 7 [K05220]
p2rx8 (387299): purinergic receptor P2X, ligand-gated ion channel, 8 [K05219]
p2rx3b (387300): P2X purinoceptor 3b [K05217]
p2rx4b (387301): P2X purinoceptor 4b [K05218]
ptger2a (393608): prostaglandin E receptor 2 [K04259]
gabra6a (393704): gamma-aminobutyric acid receptor subunit alpha [K05175]
chrna7a (394199): neuronal acetylcholine receptor subunit alpha-7a [K04809]
394236
pth2 (402812): tuberoinfundibular peptide of 39 residues [K23143]
oprl1 (402851): nociceptin receptor [K04216]
uts2b (402853): urotensin 2 [K05248]
s1pr4 (402857): sphingosine 1-phosphate receptor 4 [K04293]
lhb (402917): lutropin subunit beta [K08521]
lhcgr (402920): lutropin-choriogonadotropic hormone receptor precursor [K04248]
cga (402987): glycoprotein hormones alpha chain [K08522]
gria1b (403044): glutamate receptor 1 [K05197]
403114
cnr1 (404209): cannabinoid receptor 1 [K04277]
chrnd (404273): nicotinic acetylcholine receptor delta [K04816]
uts2a (405774): urotensin 2 [K05248]
ednrab (405866): endothelin receptor type Ab precursor [K04197]
pth1b (405885): parathyroid hormone [K05261]
pth1a (405886): parathyroid hormone [K05261]
pgrmc2 (406378): membrane-associated progesterone receptor component [K17278]
sstr5 (406588): somatostatin receptor 5 [K04221]
gh1 (407639): somatotropin precursor [K05438]
prlra (407651): prolactin receptor a precursor [K05081]
nmu (407657): neuromedin U [K05249]
gria4a (407735): glutamate receptor 4 [K05200]
pdyn (414850): proenkephalin B (prodynorphin) [K15840]
gcgb (436584): glucagon [K05259]
calca (436744): calcitonin [K12332]
lpar2a (445184): lysophosphatidic acid receptor 2a [K04291]
glrbb (445193): glycine receptor beta [K05196]
chrne (445315): nicotinic acetylcholine receptor epsilon [K04817]
calcrla (445508): calcitonin receptor-like [K04577]
lypd6 (447932): Ly-6/uPAR domain-containing protein 6 [K25367]
grid2 (448841): glutamate receptor delta-2 subunit [K05207]
npy7r (449010): neuropeptide Y receptor type 2 [K04205]
kng1 (449808): kininogen-1 precursor [K03898]
grin2da (449864): glutamate receptor ionotropic, NMDA 2D [K05212]
tspo (450011): translocator protein [K05770]
zgc:92590 (474322): trypsin [K01312; EC 3.4.21.4]
s1pr5a (492350): sphingosine 1-phosphate receptor 5 [K04295]
adra1bb (492486): adrenoceptor alpha 1Bb [K04136]
crhb (492507): corticotropin-releasing hormone [K05256]
pgrmc1 (492520): membrane-associated progesterone receptor component [K17278]
c3a.6 (494039): complement component c3a, duplicate 6 precursor [K03990]
drd4a (503564): dopamine receptor D4 [K04147]
drd4b (503565): dopamine receptor D4 [K04147]
drd4-rs (503566): dopamine receptor D4 [K04147]
agtr2 (503772): angiotensin II receptor type 2 [K04167]
rln3a (503864): relaxin 3 [K22000]
vipr1b (503868): vasoactive intestinal peptide receptor 1 [K04589]
ghrhra (541314): vasoactive intestinal peptide receptor 1 [K04589]
adcyap1r1a (541315): pituitary adenylate cyclase-activating polypeptide type I receptor [K04587]
gabra4 (550520): gamma-aminobutyric acid receptor subunit alpha [K05175]
chrna5 (550584): nicotinic acetylcholine receptor alpha-5 [K04807]
553391
gabrg2 (553402): gamma-aminobutyric acid receptor subunit gamma [K05186]
cysltr1 (553675): cysteinyl leukotriene receptor 1 [K04322]
nr3c1 (553740): glucocorticoid receptor [K05771]
chrm5a (553978): muscarinic acetylcholine receptor M5a isoform X1 [K04133]
lypd6b (554606): Ly-6/uPAR domain-containing protein 6B [K25368]
adcyap1r1b (555473): pituitary adenylate cyclase-activating polypeptide type I receptor [K04587]
tacr3a (555482): tachykinin receptor 3a [K04224]
chrm2b (555516): muscarinic acetylcholine receptor M2 [K04130]
grm1a (555576): metabotropic glutamate receptor 1 isoform X1 [K04603]
tac1 (555634): tachykinin 1 [K05239]
chrna6 (555747): nicotinic acetylcholine receptor alpha-6 [K04808]
avpr1ab (555939): arginine vasopressin receptor 1Ab [K04226]
grik2 (556013): glutamate receptor, ionotropic kainate 2 [K05202]
gabrg1 (556202): gamma-aminobutyric acid receptor subunit gamma [K05186]
htr1d (556429): 5-hydroxytryptamine receptor 1 [K04153]
trhr2 (556431): thyrotropin releasing hormone receptor 2 [K04282]
556451: neuropeptides B/W receptor 2 [K08377]
adma (556502): adrenomedullin [K12333]
chrna10a (556507): nicotinic acetylcholine receptor alpha-10 [K04811]
556532: nociceptin receptor [K04216]
grik4 (556582): glutamate receptor, ionotropic kainate 4 [K05204]
chrna4b (556619): nicotinic acetylcholine receptor alpha-4 [K04806]
adrb1 (557194): beta-1 adrenergic receptor [K04141]
adra1ab (557259): alpha-1A adrenergic receptor [K04135]
nmur1a (557276): neuromedin U receptor 1 [K05052]
grid1b (557511): glutamate receptor delta-1 subunit [K05206]
sstr1b (557645): somatostatin receptor 1 [K04217]
adrb3a (558248): adrenoceptor beta 3a [K04143]
thrab (558427): thyroid hormone receptor alpha [K05547]
f2r (558477): proteinase-activated receptor 1 precursor [K03914]
mchr2b (558520): melanin-concentrating hormone receptor 2 [K05054]
rxfp2l (558546): relaxin family peptide receptor 2 [K04307]
gabbr1b (558708): gamma-aminobutyric acid type B receptor [K04615]
si:dkey-247m21.3 (559089): 5-hydroxytryptamine receptor 4 isoform X1 [K04160]
uts2r1 (559133): urotensin 2 receptor [K04241]
tacr3l (559201): tachykinin receptor 3-like [K04224]
ptger1a (559315): prostaglandin E receptor 1a (subtype EP1) [K04258]
gabra6b (559693): gamma-aminobutyric acid receptor subunit alpha [K05175]
htr2ab (559806): 5-hydroxytryptamine receptor 2A [K04157]
ogfrl1 (559942): opioid growth factor receptor [K27951]
npffr1l1 (559950): neuropeptide FF receptor 1 [K04240]
grin2bb (559976): glutamate receptor, ionotropic, N-methyl D-aspartate 2B, genome duplicate b [K05210]
grp (559978): gastrin-releasing peptide [K05224]
LOC560023 (560023): trypsin [K01312; EC 3.4.21.4]
ptger4c (560057): prostaglandin E receptor 4 [K04261]
ednrbb (560081): endothelin receptor type B [K04198]
zmp:0000001088 (560086): trypsin [K01312; EC 3.4.21.4]
adora2b (560100): adenosine receptor A2b [K04267]
gabbr2 (560267): gamma-aminobutyric acid type B receptor [K04615]
calcr (560268): calcitonin receptor [K04576]
sstr2b (560530): somatostatin receptor 2 [K04218]
tshr (560609): thyrotropin receptor [K04249]
560647: gamma-aminobutyric acid type B receptor [K04615]
htr2aa (560808): 5-hydroxytryptamine receptor 2A isoform X2 [K04157]
npffr2a (560955): neuropeptide FF receptor 2 [K08375]
561083: gamma-aminobutyric acid receptor subunit rho [K05190]
trpv1 (561195): transient receptor potential cation channel subfamily V member 1 [K05222]
hcrtr2 (561260): hypocretin (orexin) receptor 2 [K04239]
npffr1l3 (561324): neuropeptide FF receptor 1 [K04240]
ptgir (561406): prostacyclin receptor [K04263]
chrm5b (561491): muscarinic acetylcholine receptor M5b [K04133]
grik1b (561540): glutamate receptor, ionotropic kainate 1 [K05201]
561565: neuropeptide FF receptor 2 [K08375]
htr1b (561647): 5-hydroxytryptamine receptor 1 [K04153]
adora2aa (561701): adenosine A2a receptor a [K04266]
gabrz (561738): gamma-aminobutyric acid receptor subunit pi [K05189]
hrh3 (561773): histamine receptor H3 [K04151]
nmbr (561834): neuromedin B receptor [K04168]
kiss1ra (561898): KISS1 receptor [K08374]
chrnb2 (561906): nicotinic acetylcholine receptor beta-2 [K04813]
aplnra (561935): apelin receptor [K04174]
galr1b (561989): galanin receptor 1 [K04230]
htr7a (562111): 5-hydroxytryptamine receptor 7 [K04163]
adora3a.1 (562364): adenosine receptor A1 [K04265]
ptger4a (562469): prostaglandin E receptor 4 [K04261]
gabrzb (562831): gamma-aminobutyric acid receptor subunit pi [K05189]
gcgra (562973): glucagon receptor [K04583]
cysltr2b (563111): cysteinyl leukotriene receptor 2 [K04323]
grin2aa (563297): glutamate receptor ionotropic, NMDA 2A [K05209]
563567: dopamine receptor D5 [K05840]
ucn1 (563732): urocortin [K23142]
npb (563766): preproneuropeptide B [K05267]
tacr1b (564017): tachykinin receptor 1b [K04222]
lepb (564348): leptin b precursor [K05424]
grm2b (564461): metabotropic glutamate receptor 2 [K04605]
gnrhr3 (564687): gonadotropin-releasing hormone receptor [K04280]
grin3a (564832): LOW QUALITY PROTEIN: glutamate receptor ionotropic, NMDA 3A [K05213]
pth2rb (564876): parathyroid hormone receptor 2 [K04586]
ptger1b (564945): prostaglandin E receptor 1b (subtype EP1) [K04258]
c3a.3 (565074): complement C3a.3 precursor [K03990]
si:dkey-33m11.8 (565078): trypsin [K01312; EC 3.4.21.4]
si:dkey-33m11.7 (565163): trypsin [K01312; EC 3.4.21.4]
gcgrb (565237): glucagon receptor [K04583]
grm3 (565256): metabotropic glutamate receptor 3 [K04606]
htr7b (565304): 5-hydroxytryptamine receptor 7-like isoform X1 [K04163]
grm6b (565450): metabotropic glutamate receptor 6 [K04608]
aplnrb (565492): apelin receptor [K04174]
mtnr1ab (565718): melatonin receptor type 1A [K04285]
c5 (565774): complement C5 [K03994]
sst1.2 (565781): somatostatin [K05237]
adrb2a (565838): adrenoceptor beta 2, surface a [K04142]
p2ry6 (566099): P2Y purinoceptor 6 [K04272]
adora2ab (566118): adenosine A2a receptor b [K04266]
chrna11 (566141): cholinergic receptor, nicotinic, alpha 11 precursor [K04809]
grin3ba (566411): glutamate receptor ionotropic, NMDA 3B [K05214]
p2ry8 (566497): P2Y purinoceptor 8 [K08386]
gabrb4 (566514): gamma-aminobutyric acid receptor subunit theta [K05192]
insl5a (566602): insulin-like 5 [K22001]
gabrp (566633): gamma-aminobutyric acid receptor subunit pi [K05189]
nmur3 (566750): neuromedin U receptor 1 [K05052]
rxfp2b (566888): relaxin family peptide receptor 2 [K04307]
gabrb3 (566922): gamma-aminobutyric acid receptor subunit beta [K05181]
sstr3a (566989): somatostatin receptor 3 [K04219]
gabrg3 (567057): gamma-aminobutyric acid receptor subunit gamma [K05186]
calcrlb (567131): calcitonin receptor-like [K04577]
grm4 (567181): metabotropic glutamate receptor 4 [K04607]
lepr (567241): leptin receptor isoform X2 [K05062]
grpr (567289): gastrin-releasing peptide receptor [K04169]
567498: dopamine receptor D5 [K05840]
galr1a (567820): galanin receptor 1 [K04230]
crhr1 (567940): corticotropin releasing hormone receptor 1 [K04578]
lpar2b (567956): lysophosphatidic acid receptor 2b isoform X2 [K04291]
567978: endothelin-2 [K16367]
drd1b (568126): dopamine receptor D1b [K04144]
sstr1a (568254): somatostatin receptor 1 [K04217]
htr6 (568269): 5-hydroxytryptamine receptor 6 [K04162]
grm5a (568406): glutamate receptor, metabotropic 5a [K04604]
chrna3 (568467): nicotinic acetylcholine receptor alpha-3 [K04805]
grm6a (568484): metabotropic glutamate receptor 6 [K04608]
chrnb4 (568566): nicotinic acetylcholine receptor beta-4 [K04815]
adra1d (568614): alpha-1D adrenergic receptor [K04137]
chrna9a (568807): nicotinic acetylcholine receptor alpha-9 [K04810]
chrna2b (568849): nicotinic acetylcholine receptor alpha-2 [K04804]
gabrr1 (568984): gamma-aminobutyric acid receptor subunit rho [K05190]
gabrr2b (569032): gamma-aminobutyric acid receptor subunit rho [K05190]
cckar (569038): cholecystokinin receptor type A [K04194]
569147
ntsr1 (569344): neurotensin receptor type 1 isoform X1 [K04211]
trhrb (569382): thyrotropin-releasing hormone receptor b [K04282]
edn2 (569550): endothelin-2 [K16367]
tac3b (569642): tachykinin 3 [K05240]
chrnb5b (569662): nicotinic acetylcholine receptor beta-2 [K04813]
grm8b (569768): metabotropic glutamate receptor 8 [K04610]
nmbb (569893): neuromedin B [K05223]
nmur1b (569960): neuromedin U receptor 1 [K05052]
npffr1l2 (570189): neuropeptide FF receptor 1 [K04240]
ptger2b (570410): prostaglandin E receptor 2 [K04259]
grin2ab (570493): glutamate receptor ionotropic, NMDA 2A isoform X1 [K05209]
570587
gabrr3a (570876): gamma-aminobutyric acid receptor subunit rho [K05190]
npbwr2b (571123): neuropeptides B/W receptor 2 [K08377]
adora3a.2 (571410): adenosine receptor A1 [K04265]
gabrd (571422): gamma-aminobutyric acid receptor subunit delta [K05184]
avpr1aa (571591): arginine vasopressin receptor 1Aa [K04226]
p2ry2.1 (571633): P2Y purinoceptor 2 [K04269]
chrm3a (571679): muscarinic acetylcholine receptor M3 [K04131]
lpar6a (571773): lysophosphatidic acid receptor 6 [K04273]
ptgfr (571808): prostaglandin F2-alpha receptor [K04262]
htr7c (572143): 5-hydroxytryptamine receptor 7 [K04163]
smtla (572522): somatolactin alpha precursor [K05438]
edn1 (58032): endothelin-1 [K16366]
p2rx3a (58147): P2X purinoceptor 3a [K05217]
hcrt (613239): hypocretin (orexin) neuropeptide [K05246]
s1pr1 (64617): sphingosine 1-phosphate receptor 1 [K04288]
oprm1 (65088): mu-type opioid receptor [K04215]
prss1 (65223): trypsin [K01312; EC 3.4.21.4]
prlhr2a (654782): prolactin releasing hormone receptor [K04314]
chrna2a (678575): nicotinic acetylcholine receptor alpha-2 [K04804]
hrh1 (735302): histamine H1 receptor [K04149]
hrh2a (735303): histamine receptor H2a [K04150]
gabrr2a (751659): gamma-aminobutyric acid receptor subunit rho [K05190]
sst6.1 (751721): cortistatin [K05238]
htr2b (751784): 5-hydroxytryptamine receptor 2B [K04157]
grin1a (767745): glutamate receptor ionotropic, NMDA 1a precursor [K05208]
gabra1 (768183): gamma-aminobutyric acid receptor subunit alpha [K05175]
s1pr5b (780835): sphingosine 1-phosphate receptor 5 [K04295]
gip (790901): gastric inhibitory polypeptide [K05258]
ghrh (791105): growth hormone-releasing hormone [K05260]
taar14b (792119): trace amine associated receptor [K05051]
grm8a (792371): metabotropic glutamate receptor 8 [K04610]
ghrhrb (792410): vasoactive intestinal peptide receptor 1 [K04589]
adrb3b (792519): adrenoceptor beta 3b [K04143]
prlhr2b (792590): prolactin releasing hormone receptor [K04314]
drd1a (792634): D(1) dopamine receptor [K04144]
chrm1a (792708): muscarinic acetylcholine receptor M1 [K04129]
rxfp2a (792884): relaxin family peptide receptor 2 [K04307]
si:ch211-132p1.2 (793315): coagulation factor II (thrombin) receptor-like 3 [K04236]
ghrhrl (793334): growth hormone releasing hormone receptor [K04584]
sst5 (793347): somatostatin [K05237]
glra2 (793646): glycine receptor alpha-2 [K05194]
npy1r (793668): neuropeptide Y receptor type 1 [K04204]
aplnr2 (793710): apelin receptor [K04174]
793750
grid1a (793756): glutamate receptor delta-1 subunit [K05206]
c3ar1 (794255): C5a anaphylatoxin chemotactic receptor 1 [K04010]
si:dkey-163m14.6 (794278): coagulation factor II (thrombin) receptor [K03914]
taar10a (794359): trace amine associated receptor [K05051]
f2r2.2 (794365): proteinase-activated receptor 1-like [K03914]
chrnb3a (794401): nicotinic acetylcholine receptor beta-3 [K04814]
taar10c (794440): trace amine associated receptor [K05051]
taar10d (794512): trace amine associated receptor [K05051]
uts2r5 (794519): urotensin 2 receptor [K04241]
taar10b (794579): trace amine associated receptor [K05051]
taar11 (794647): trace amine associated receptor [K05051]
f2rl1.1 (794649): coagulation factor II (thrombin) receptor-like 1 [K04234]
chrm1b (794658): muscarinic acetylcholine receptor M3 [K04129]
lpar4 (794698): lysophosphatidic acid receptor 4 [K04275]
taar1b (794715): trace amine associated receptor [K05051]
taar12f (794923): trace amine associated receptor [K05051]
rxfp3 (794924): relaxin family peptide receptor 3 [K08397]
taar12g (794997): trace amine associated receptor [K05051]
taar12h (795068): trace amine associated receptor [K05051]
taar12j (795139): trace amine associated receptor [K05051]
uts2r3 (795198): urotensin 2 receptor [K04241]
cnr2 (795246): cannabinoid receptor 2 [K04278]
npy2rl (795311): neuropeptide Y receptor type 2 [K04205]
taar14d (795317): trace amine associated receptor [K05051]
taar14g (795424): trace amine associated receptor [K05051]
taar14f (795486): trace amine associated receptor [K05051]
vip (795653): vasoactive intestinal peptide [K05264]
taar14e (795656): trace amine associated receptor [K05051]
ghsra (795753): growth hormone secretagogue receptor [K04284]
crha (796284): corticotropin-releasing hormone [K05256]
rln3b (796288): relaxin 3 [K22000]
oxtrb (796298): oxytocin receptor b [K04229]
prlh2r (797157): prolactin releasing hormone receptor [K04314]
797212: 5-hydroxytryptamine receptor 4 [K04160]
htr1ab (797538): 5-hydroxytryptamine receptor 1 [K04153]
grik1a (798001): glutamate receptor, ionotropic kainate 1 [K05201]
nmba (798102): neuromedin B [K05223]
apln (798375): apelin [K05225]
798385
s1pr3a (798390): sphingosine 1-phosphate receptor 3 [K04290]
adra1aa (798498): adrenoceptor alpha 1Aa [K04135]
798522: nicotinic acetylcholine receptor alpha-9 [K04810]
ghrl (798613): ghrelin [K05254]
gria1a (798689): glutamate receptor 1 [K05197]
galr2b (798737): galanin receptor 2 [K04231]
grik5 (798791): glutamate receptor, ionotropic kainate 5 [K05205]
si:dkey-163m14.2 (799082): coagulation factor II (thrombin) receptor [K03914]
gabra5 (799124): gamma-aminobutyric acid receptor subunit alpha [K05175]
prl2 (799612): prolactin 2 precursor [K05439]
p2ry2.3 (799661): P2Y purinoceptor 2 [K04269]
p2ry2.2 (799741): P2Y purinoceptor 2 [K04269]
799881: opioid growth factor receptor [K27951]
81886
glrba (83412): glycine receptor beta [K05196]

Name of this pathway: Neuroactive ligand-receptor interaction - Danio rerio (zebrafish)
KEGG pathway dre04080
